One subsystem of Gut microbiome atlas model msp_1993, a genome-scale metabolic model of unclassified Clostridiales 5 (metagenomic species pangenome msp_1993): 3 reactions.
The model file names no subsystems; reactions are grouped by the subsystem or pathway that their identifiers have in BiGG, VMH, KEGG or MetaCyc, so a group may be only a fragment of its pathway.

1. ATP:D-glucose 6-phosphotransferase, EC 2.7.1.1, 2.7.1.7
   ATP + D-Mannose => ADP + D-mannose-6-phosphate  (cytosol)

2. L-Fuculose-1-phosphate lactaldehyde-lyase, EC 4.1.2.17
   L-Fuculose1-phosphate <=> Glycerone-phosphate + L-Lactaldehyde  (cytosol)

3. D-Fructose 1-phosphate D-glyceraldehyde-3-phosphate-lyase, EC 4.1.2.13
   D-fructose-1-phosphate => Glycerone-phosphate + D-Glyceraldehyde  (cytosol)

Subsystem: Fructose and mannose metabolism